Neurogenesis regulation in the olfactory epithelium
Bos taurus pathway, WikiPathways WP5265
This pathway was inferred from Homo sapiens pathway WP5265.gpml (WP5265_r134513) with a 96.0% conversion rate.
Classified as: olfactory neuroblastoma; basal cell of olfactory epithelium; regulatory pathway pertinent to the brain; globose cell of olfactory epithelium; signaling pathway; Notch signaling pathway; regulatory pathway

Transcriptional regulatory network during neuronal and non-neuronal lineage in the olfactory epithelium.

Steps of the pathway (the order is not curated; it follows the arrows of the diagram):
1. ERBB4 [extracellular region] -- NRG1 [extracellular region]
2. ERBB4 [extracellular region] cleaves PSEN1 [extracellular region] (PMID 21195117)
3. PSEN1 [extracellular region] leads to NOTCH1 [extracellular region] (KEGG Pathway hsa04330)
4. PSEN1 [extracellular region] leads to APP [extracellular region] (WikiPathways WP5120)
5. PSEN1 [extracellular region] -- NGF [extracellular region] (PMID 19012753, 30108454, 11158238)
6. NOTCH1 [extracellular region] leads to HEY1 [extracellular region] (KEGG Pathway hsa04330)
7. NOTCH1 [extracellular region] leads to HES1 [extracellular region] (KEGG Pathway hsa04330)
8. NOTCH1 [extracellular region] leads to PLXND1 [extracellular region] (Reactome R-HSA-9021450)
9. HES1 [extracellular region] leads to STAT3 [extracellular region] (PMID 34925319, 35640677)
10. HES1 [extracellular region] inhibits NEUROG3 [extracellular region] (KEGG Pathway hsa04950)
11. STAT3 [extracellular region] -- MYC (PMID 35645616, 35583004)
12. STAT3 [extracellular region] -- IL17A (PMID 31421834, 35576719)
13. STAT3 [extracellular region] leads to SOX2 [extracellular region] (KEGG Pathway bta04550)
14. STAT3 [extracellular region] -- NGF [extracellular region]
15. NGF [extracellular region] leads to NGFR [extracellular region] (KEGG Pathway hsa04020)
16. NGFR [extracellular region] binds RTN4 [extracellular region] (PMID 28110636, 30201307)
17. NGFR [extracellular region] inhibits APP [extracellular region] (PMID 26991827, 33258176)
18. RTN4 [extracellular region] leads to RTN4R [extracellular region] (PMID 34221810)
19. APP [extracellular region] -- DAB1 [extracellular region] (PMID 19853035, 28298885)
20. APP [extracellular region] leads to MAPT [extracellular region] (WikiPathways WP5120)
21. DAB1 [extracellular region] inhibits MAP1B [extracellular region]
22. DAB1 [extracellular region] binds VLDLR [extracellular region] (Reactome R-HSA-8866376)
23. DAB1 [extracellular region] binds RELN [extracellular region] (Reactome R-HSA-8866376)
24. RELN [extracellular region] binds PAFAH1B1 [extracellular region] (PMID 28265585, 9291945)
25. RELN [extracellular region] binds VLDLR [extracellular region] (Reactome R-HSA-8866376)
26. RELN [extracellular region] modifies LRP8 [extracellular region] (PMID 23209795, 23758727)
27. PAFAH1B1 [extracellular region] leads to DAB1 [extracellular region] (PMID 28265585, 17330141)
28. PAFAH1B1 [extracellular region] leads to NDEL1 [extracellular region] (PMID 11163259)
29. LRP8 [extracellular region] -- VLDLR [extracellular region] (PMID 34665432, 34929721)
30. PLXND1 [extracellular region] binds SEMA4A [extracellular region] (Reactome R-HSA-416690)
31. CDK5R1 [extracellular region] leads to CDK5 [extracellular region] (PMID 10604467)
32. CDK5R1 [extracellular region] leads to MAPT [extracellular region] (WikiPathways WP5124)
33. CDK5 [extracellular region] leads to NDEL1 [extracellular region] (PMID 12796778, 22114287, 30651536)
34. CDK5 [extracellular region] leads to MAPT [extracellular region] (WikiPathways WP2059)
35. DLL1 [extracellular region] leads to NOTCH1 [extracellular region] (KEGG Pathway mmu04330)
36. GSK3B [extracellular region] leads to CDK5 [extracellular region] (PMID 35358667)
37. GSK3B [extracellular region] inhibits PSEN1 [extracellular region] (PMID 32668971, 35745273)
38. GSK3B [extracellular region] inhibits MAPT [extracellular region] (WikiPathways WP2038)
39. ID1 [extracellular region] inhibits TCF4 [extracellular region] (PMID 9242638)
40. ID1 [extracellular region] inhibits TCF3 [extracellular region] (PMID 9242638)
41. GHRL leads to STAT3 [extracellular region] (PMID 32528831, 31421834)
42. SOX2 -- ASCL1 (PMID 33011856, 33433737, 33023162)
43. SOX2 -- NEUROD1 (PMID 35505776, 35537586, 35728670)
44. ASCL1 -- TCF4 [extracellular region] (PMID 17878293)
45. ASCL1 binds TCF3 [extracellular region]
46. ID2 [extracellular region] inhibits TCF4 [extracellular region] (PMID 9242638)
47. ID2 [extracellular region] inhibits TCF3 [extracellular region] (PMID 9242638)
48. RET [extracellular region] leads to STAT3 [extracellular region] (PMID 25047660, 34207842)
49. NUMBL [extracellular region] inhibits NOTCH1 [extracellular region] (KEGG Pathway map04330)
50. NUMBL [extracellular region] -- NUMB [extracellular region] (PMID 34124033, 31129078, 35104799)
51. NUMB [extracellular region] inhibits NOTCH1 [extracellular region] (KEGG Pathway hsa04330)
52. NEURL1 [extracellular region] inhibits JAG1 [extracellular region]
53. NEURL1 [extracellular region] inhibits NOTCH1 [extracellular region]
54. JAG1 [extracellular region] inhibits NOTCH1 [extracellular region] (KEGG Pathway hsa04330)
55. MEF2C [extracellular region] -- MECP2 [extracellular region] (PMID 35408913)
56. MECP2 [extracellular region] inhibits BDNF [extracellular region] (PMID 14593183)
57. BDNF [extracellular region] leads to NGFR [extracellular region] (KEGG Pathway mmu04010)
58. BDNF [extracellular region] leads to NTRK1 [extracellular region] (KEGG Pathway mmu04010)
59. BDNF [extracellular region] leads to NTRK2 [extracellular region] (KEGG Pathway mmu04010)
60. NTRK1 [extracellular region] leads to STAT3 [extracellular region] (PMID 34066153, 31838083)
61. NTRK1 [extracellular region] -- NGFR [extracellular region] (PMID 34948057)
62. NTRK1 [extracellular region] leads to NGF [extracellular region] (PMID 35264466, 35346305)
63. NTRK1 [extracellular region] -- NTRK2 [extracellular region] (PMID 35328221, 35366592)
64. MARK2 [extracellular region] inhibits MAPT [extracellular region] (WikiPathways wp2038)
65. MARK2 [extracellular region] inhibits MAP2 [extracellular region] (PMID 18045904)
66. DISC1 [extracellular region] leads to NDEL1 [extracellular region] (PMID 17202468, 29103808)
67. FAIM [extracellular region] binds NGF [extracellular region] (PMID 15520226, 33425889)
68. CXCL12 [extracellular region] leads to STAT3 [extracellular region] (PMID 34580847, 35462338, 35264069)

Also drawn, without a connecting line: NTRK3 [extracellular region]; PAX6; MRE11; NUMB; KDM1A [extracellular region]; RET [extracellular region]; APP [extracellular region]; AGRN [extracellular region]

Gene products (57): HES1, APP, NEURL1, AGRN, NOTCH1, ERBB4, SOX2, MECP2, MAP1B, KDM1A, NEUROD1, BDNF, RET, SEMA4A, PAX6, MRE11, GHRL, ID1, ID2, TCF3, TCF4, NEUROG3, MEF2C, NTRK3, NTRK1, NTRK2, FAIM, NGF, PLXND1, CXCL12, NGFR, PSEN1, DAB1, DISC1, MAP2, NUMBL, LRP8, RELN, VLDLR, NDEL1, NUMB, MARK2, MAPT, PAFAH1B1, RTN4, RTN4R, STAT3, JAG1, DLL1, HEY1, GSK3B, CDK5R1, CDK5, NRG1, ASCL1, MYC, IL17A

Diagram labels: Supporting cells; Negative regulation of neurogenesis; Horizontal basal cells; Both positive and negative regulation in neurogenesis; ORN mature; Globose basal cells; Positive regulation of neurogenesis; Legend; Stimulation; Inhibition; Coexistence relation; Binding
References:
- Lee HJ et al. (2022) Characterization of KRC-108 as a TrkA Kinase Inhibitor with Anti-Tumor Effects. Biomol Ther (Seoul). PMID 35264466
- Kawaguchi D et al. (2013) Dll1 maintains quiescence of adult neural stem cells and segregates asymmetrically during mitosis. Nat Commun. PMID 23695674
- Liu J et al. (2018) Ghrelin prevents articular cartilage matrix destruction in human chondrocytes. Biomed Pharmacother. PMID 29291551
- He R et al. (2021) Knockdown of Lingo-1 by short hairpin RNA promotes cognitive function recovery in a status convulsion model. 3 Biotech. PMID 34221810
- Xiong W et al. (2021) SDF-1/CXCR4 axis promotes osteogenic differentiation of BMSCs through the JAK2/STAT3 pathway. Folia Histochem Cytobiol. PMID 34580847
- Hoeing K et al. (2011) Presenilin-1 processing of ErbB4 in fetal type II cells is necessary for control of fetal lung maturation. Biochim Biophys Acta. PMID 21195117
- Chen WG et al. (2003) Derepression of BDNF transcription involves calcium-dependent phosphorylation of MeCP2. Science. PMID 14593183
- Koopman B et al. (2022) Detection ofNTRKFusions and TRK Expression and Performance of pan-TRK Immunohistochemistry in Routine Diagnostics: Results from a Nationwide Community-Based Cohort. Diagnostics (Basel). PMID 35328221
- Zhang Q et al. (2022) Induction of Transcriptional Inhibitor Hairy and Enhancer of Split Homolog-1 and the Related Repression of Tumor-Suppressor Thioredoxin-Interacting Protein Are Important Components of Cell-Transformation Program Imposed by Oncogenic Kinase Nucleophosmin-Anaplastic Lymphoma Kinase. Am J Pathol. PMID 35640677
- Wang N et al. (2019) Numb deficiency causes impaired trafficking of mGlu5 in neurons and autistic-like behaviors. Neurosci Lett. PMID 31129078
- Chapman DE et al. (2019) Regulation of in vivo dynein force production by CDK5 and 14-3-3ε and KIAA0528. Nat Commun. PMID 30651536
- Langlands K et al. (1997) Differential interactions of Id proteins with basic-helix-loop-helix transcription factors. J Biol Chem. PMID 9242638
- Barabás K et al. (2021) Live-Cell Imaging of Single Neurotrophin Receptor Molecules on Human Neurons in Alzheimer's Disease. Int J Mol Sci. PMID 34948057
- Terabayashi T et al. (2007) Polarity-regulating kinase partitioning-defective 1/microtubule affinity-regulating kinase 2 negatively regulates development of dendrites on hippocampal neurons. J Neurosci. PMID 18045904
- Chai X et al. (2016) How does Reelin signaling regulate the neuronal cytoskeleton during migration? Neurogenesis (Austin). PMID 28265585
- Regua AT et al. (2021) TrkA Interacts with and Phosphorylates STAT3 to Enhance Gene Transcription and Promote Breast Cancer Stem Cells in Triple-Negative and HER2-Enriched Breast Cancers. Cancers (Basel). PMID 34066153
- Marc P. Forrest,Adrian J. Waite,Enca Martin-Rendon,Derek J. Blake (2013) Knockdown of Human TCF4 Affects Multiple Signaling Pathways Involved in Cell Survival, Epithelial to Mesenchymal Transition and Neuronal Differentiation PEER-REVIEWED.
- Ohtsuka T et al. (2001) Roles of the basic helix-loop-helix genes Hes1 and Hes5 in expansion of neural stem cells of the developing brain. J Biol Chem. PMID 11399758
- Yamada Y et al. (2021) Clinical and Biological Features of Neuroendocrine Prostate Cancer. Curr Oncol Rep. PMID 33433737
- Lin C et al. (2020) Nerve growth factor (NGF)-TrkA axis in head and neck squamous cell carcinomatriggers EMT and confers resistance to the EGFR inhibitor erlotinib. Cancer Lett. PMID 31838083
- Li Z et al. (2018) Integrative computational evaluation of genetic markers for Alzheimer's disease. Saudi J Biol Sci. PMID 30108454
- Ho HY et al. (2020) Tricetin Suppresses Migration and Presenilin-1 Expression of Nasopharyngeal Carcinoma through Akt/GSK-3β Pathway. Am J Chin Med. PMID 32668971
- Kelkawi AHA et al. (2022) Differentiation of PC12 cell line into neuron by Valproic acid encapsulated in the stabilized core-shell liposome-chitosan Nano carriers. Int J Biol Macromol. PMID 35537586
- Clark LE et al. (2022) VLDLR and ApoER2 are receptors for multiple alphaviruses. Nature. PMID 34929721
- Yi C et al. (2021) Inactive variants of death receptor p75NTRreduce Alzheimer's neuropathology by interfering with APP internalization. EMBO J. PMID 33258176
- Trouvilliez S et al. (2022) Direct interaction of TrkA/CD44v3 is essential for NGF-promoted aggressiveness of breast cancer cells. J Exp Clin Cancer Res. PMID 35346305
- Zhang H et al. (2020) Interleukin-27 decreases ghrelin production through signal transducer and activator of transcription 3-mechanistic target of rapamycin signaling. Acta Pharm Sin B. PMID 32528831
- Heldsinger A et al. (2014) Ghrelin induces leptin resistance by activation of suppressor of cytokine signaling 3 expression in male rats: implications in satiety regulation. Endocrinology. PMID 25060362
- Wang B et al. (2022) Numb and Numblike regulate sarcomere assembly and maintenance. J Clin Invest. PMID 35104799
- Ianni A et al. (2021) Depletion ofNumbandNumblikein Murine Lung Epithelial Cells Ameliorates Bleomycin-Induced Lung Fibrosis by Inhibiting the β-Catenin Signaling Pathway. Front Cell Dev Biol. PMID 34124033
- Xabier de Martin 1,Reza Sodaei 1 andGabriel Santpere (2021) settings Open AccessReview Mechanisms of Binding Specificity among bHLH Transcription Factors .
- Toyo-oka K et al. (2003) 14-3-3epsilon is important for neuronal migration by binding to NUDEL: a molecular explanation for Miller-Dieker syndrome. Nat Genet. PMID 12796778
- Ye F et al. (2017) DISC1 Regulates Neurogenesis via Modulating Kinetochore Attachment of Ndel1/Nde1 during Mitosis. Neuron. PMID 29103808
- Yue CH et al. (2021) RET Regulates Human Medullary Thyroid CancerCell Proliferation through CDK5 and STAT3 Activation. Biomolecules. PMID 34207842
- Powell JC et al. (2009) Association between Presenilin-1 and TRAF6 modulates regulated intramembrane proteolysis of the p75NTR neurotrophin receptor. J Neurochem. PMID 19012753
- Flora A et al. (2007) The E-protein Tcf4 interacts with Math1 to regulate differentiation of a specific subset of neuronal progenitors. Proc Natl Acad Sci U S A. PMID 17878293
- Zheng M et al. (2022) CXCL12 inhibits hair growth through CXCR4. Biomed Pharmacother. PMID 35462338
- Engert J et al. (2021) Evaluation of the Neurogenic Potential in the Rat Inferior Colliculus from Early Postnatal Days Until Adulthood. Mol Neurobiol. PMID 33011856
- Counts SE et al. (2001) The regulation of presenilin-1 by nerve growth factor. J Neurochem. PMID 11158238
- Liqing Wang 1, Chao Yu 2, Xiaobo Sun 3, Sun-On Chan (2018) Dynamic expression of p75 NTR and Lingo-1 during development of mouse retinofugal pathway Neurosci Lett. PMID 30201307
- Clark GD et al. (1997) Predominant localization of the LIS family of gene products to Cajal-Retzius cells and ventricular neuroepithelium in the developing human cortex. J Neuropathol Exp Neurol. PMID 9291945
- Abdelhamid M et al. (2022) ProbioticBifidobacterium breveMCC1274 Mitigates Alzheimer's Disease-Related Pathologies in Wild-Type Mice. Nutrients. PMID 35745273
- Su J et al. (2013) Contributions of VLDLR and LRP8 in the establishment of retinogeniculate projections. Neural Dev. PMID 23758727
- Paul J Hanson,Veena Lin,Bruce M McManus (2019) Differential Expression of NRG1-ERBB4-PSEN1-NUP98 (NEPN) Signaling Axis as Potential Blood-Based Biomarkers for Viral Myocarditis Pathology.
- Taya S et al. (2007) DISC1 regulates the transport of the NUDEL/LIS1/14-3-3epsilon complex through kinesin-1. J Neurosci. PMID 17202468
- Coccia E et al. (2020) FAIMIs Regulated by MiR-206, MiR-1-3p and MiR-133b. Front Cell Dev Biol. PMID 33425889
- Zhihua Gao, Roseline Godbout (2012) Reelin-Disabled-1 signaling in neuronal migration: splicing takes the stage .
- Zhang G et al. (2007) The Pafah1b complex interacts with the reelin receptor VLDLR. PLoS One. PMID 17330141
- Mukherjee S et al. (2016) REST regulation of gene networks in adult neural stem cells. Nat Commun. PMID 27819263
- Sole C et al. (2004) The death receptor antagonist FAIM promotes neurite outgrowth by a mechanism that depends on ERK and NF-kapp B signaling. J Cell Biol. PMID 15520226
- Alunni A et al. (2013) Notch3 signaling gates cell cycle entry and limits neural stem cell amplification in the adult pallium. Development. PMID 23863484
- Saliba J et al. (2022) Standardized evidence-based approach for assessment of oncogenic and clinical significance of NTRK fusions. Cancer Genet. PMID 35366592
- Fritzsch B (2021) An Integrated Perspective of Evolution and Development: From Genes to Function to Ear, Lateral Line and Electroreception. Diversity (Basel). PMID 35505776
- Li H et al. (2022) Colony‑stimulating factor CSF2 mediates the phenotypic plasticity of small‑cell lung cancer by regulating the p‑STAT3/MYC pathway. Oncol Rep. PMID 35583004
- López-López S et al. (2021) NOTCH4 Exhibits Anti-Inflammatory Activity in Activated Macrophages by Interfering With Interferon-γ and TLR4 Signaling. Front Immunol. PMID 34925319
- Al-Harbi NO et al. (2022) Lck signaling inhibition causes improvement in clinical features of psoriatic inflammation through reduction in inflammatory cytokines in CD4+ T cells in imiquimod mouse model. Cell Immunol. PMID 35576719
- Pohlkamp T et al. (2017) Functional Roles of the Interaction of APP and Lipoprotein Receptors. Front Mol Neurosci. PMID 28298885
- Jie Yang, John R Horton, Jia Li, Yun Huang, Xing Zhang, Robert M Blumenthal, Xiaodong Cheng (2019) Structural basis for preferential binding of human TCF4 to DNA containing 5-carboxylcytosine .
- Tanaka T et al. (2022) Dendritic distribution of CDK5 mRNA and p35 mRNA, and a glutamate-responsive increase of CDK5/p25 complex contribute to tau hyperphosphorylation. Biochim Biophys Acta Gen Subj. PMID 35358667
- Gavín R et al. (2010) Involvement of Dab1 in APP processing and beta-amyloid deposition in sporadic Creutzfeldt-Jakob patients. Neurobiol Dis. PMID 19853035
- Meng-xi Xiu, Yuan-meng Liu, Bo-hai Kuang (2020) The oncogenic role of Jagged1/Notch signaling in cancer Elsevier.
- Liang ZT et al. (2019) Ghrelin up-regulates cartilage-specific genes via the ERK/STAT3 pathway in chondrocytes of patients with adolescent idiopathic scoliosis. Biochem Biophys Res Commun. PMID 31421834
- Santos D et al. (2022) Microplastics- and copper-induced changes in neurogenesis and DNA methyltransferases in the early life stages of zebrafish. Chem Biol Interact. PMID 35728670
- Sheng X et al. (2022) The Bioinformatical Identification of Potential Biomarkers in Heart Failure Diagnosis and Treatment. Genet Res (Camb). PMID 35645616
- Wang QH et al. (2016) Intramuscular delivery of p75NTR ectodomain by an AAV vector attenuates cognitive deficits and Alzheimer's disease-like pathologies in APP/PS1 transgenic mice. J Neurochem. PMID 26991827
- Guo J et al. (2022) C-X-C motif chemokine ligand 12 (CXCL12)/C-X-C motif chemokine receptor 7(CXCR7) regulates epithelial-mesenchymal transition process and promotes the metastasis of esophageal cancer by activating signal transducer and activator of transcription 3 (STAT3) pathway. Bioengineered. PMID 35264069
- Patrick GN et al. (1999) Conversion of p35 to p25 deregulates Cdk5 activity and promotes neurodegeneration. Nature. PMID 10604467
- Pandey JP et al. (2011) A Cdk5-dependent switch regulates Lis1/Ndel1/dynein-driven organelle transport in adult axons. J Neurosci. PMID 22114287
- Robledinos-Antón N et al. (2020) TAZ Represses the Neuronal Commitment of Neural Stem Cells. Cells. PMID 33023162
- Gao C et al. (2017) Roles of p75NTR in Maintaining Brain Hemostasis and the Implications for p75NTR-targeted Therapies. Curr Alzheimer Res. PMID 28110636
- Qian Y et al. (2014) KIF5B-RET fusion kinase promotes cell growth by multilevel activation of STAT3 in lung cancer. Mol Cancer. PMID 25047660
- Hellwig S et al. (2012) Reelin together with ApoER2 regulates interneuron migration in the olfactory bulb. PLoS One. PMID 23209795
- Loers G et al. (2022) The Cell Adhesion Molecule L1 Interacts with Methyl CpG Binding Protein 2 via Its Intracellular Domain. Int J Mol Sci. PMID 35408913
- Sasaki S et al. (2000) A LIS1/NUDEL/cytoplasmic dynein heavy chain complex in the developing and adult nervous system. Neuron. PMID 11163259
- Lombe CP et al. (2022) Bioinformatics Prediction and Analysis of MicroRNAs and Their Targets as Biomarkers for Prostate Cancer: A Preliminary Study. Mol Biotechnol. PMID 34665432
- Simone Mesman, Reinier Bakker, Marten P. Smidt (2020) Tcf4 is required for correct brain development during embryogenesis Elsevier.